Organism: Nothoprocta ornata. Proteins placed by automatic annotation (unreviewed entries).

Sub-pathway: IMP from hypoxanthine
Step 1 of 1: hypoxanthine phosphoribosyltransferase (EC 2.4.2.8). Genes: Hprt1_0 (NOTORN_R01727, A0A7K7AM97)
  IMP + diphosphate = hypoxanthine + 5-phospho-alpha-D-ribose 1-diphosphate [RHEA:17973]
  GMP + diphosphate = guanine + 5-phospho-alpha-D-ribose 1-diphosphate [RHEA:25424]

Not placed at a step:
Other members. Genes: Ampd3 (NOTORN_R03796, A0A7K7AVW9), Ampd2_0 (NOTORN_R06132, A0A7K7B4Y5), Ampd1 (NOTORN_R04856, A0A7K7B5X2)

Pathway: IMP biosynthesis via salvage pathway (purine metabolism) in Nothoprocta ornata.
